# Predicted complex ZNF224-ZNF813
Organism: Homo sapiens
Complex Portal accession: CPX-24475

Components:
- ZNF813 (Zinc finger protein 813, UniProt Q6ZN06)
- ZNF224 (Zinc finger protein 224, UniProt Q9NZL3)

hu.MAP: huMAP3_08702.1
Evidence: machine learning method evidence used in automatic assertion (ECO:0008004)